Organism: Rattus norvegicus (translated from human by orthology)

Regulation collected from pathway and interaction resources:
- Chek1 (Serine/threonine-protein kinase Chk1) inhibits (majority of sources) or activates [this gene product] [ACSN, BioGRID, DIP, HINT, HPRD, HPRD-phos, KEGG, Kinexus, NCI-PID, PhosphoPoint, PhosphoSite, REACH, RLIMS-P, Reactome, SIGNOR, SPIKE, Sparser, Wang, dbPTM, iPTMnet, phosphoELM; PMID 15459660, 15798197, 17102137, 17116885, 17296725, 17384638, 17568790, 17582221, 18677104, 19793801, 20126263, 12399544, 12963847, 9278511, 12676583, 12759351, 17292828, 18480045, 11298456, 12110582, 14559997, 14681206, 15736430, 16488126, 16682204, 16697662, 17030123, 18167338, 19075565, 20068082, 20798862, 20860841, 21148633, 21252624, 21376736, 22040655, 22263797, 22353182, 22655267, 23335075, 24503238, 25936524, 27038604, 27213455, 27493659, 27908669, 28150240, 28951130, 29435105, 29725502, 30266203, 32764536, 33793048, 14752276, 16647857]
- A0A0G2K8L3 inhibits (majority of sources) or activates [this gene product] [ACSN, HINT, HPRD, HPRD-phos, IntAct, Kinexus, NCI-PID, PhosphoNetworks, PhosphoPoint, PhosphoSite, REACH, RLIMS-P, Reactome, SIGNOR, SPIKE, Sparser, Wang, dbPTM, iPTMnet, phosphoELM; PMID 15459660, 15810020, 17464182, 17568790, 18566216, 20126263, 10724175, 11298456, 12676583, 12759351, 14559997, 18480045, 12399544, 24882577, 16682204, 19062161, 20514219, 20587702, 20860841, 21222199, 22263797, 22353182, 23855452, 27038604, 28951130, 29725502, 30266203, 33364954, 9836640, 18285803, 14681206]
- Cdk1 (Cyclin-dependent kinase 1) activates [this gene product] [ACSN, ELM, HPRD, HPRD-phos, NetworKIN, PhosphoPoint, PhosphoSite, REACH, RLIMS-P, SIGNOR, Sparser, iPTMnet, phosphoELM; PMID 1075565, 12124778, 15279786, 15917306, 17303408, 17568790, 17660363, 18073536, 18590585, 18786381, 19652693, 7575488, 12411508, 19413330, 17570479, 17172867, 27580187, 18167338, 18927152, 21379580, 22263797, 27038604, 34363019]
- Btrc activates [this gene product] [ACSN, HINT, HPRD, IntAct, SIGNOR, SPIKE; PMID 11900249, 12648680, 15459660, 15703371, 16697054, 17884153, 18931676, 19270156, 19622404, 19686080, 19809470, 19847258, 14603323, 14681206, 14752276, 19615732, 27880917, 33961781, 15340381]
- Fbxw11 acts on [this gene product] [ACSN, HINT, HPRD, IntAct, SPIKE; PMID 11900249, 12648680, 15459660, 15703371, 16697054, 17884153, 18931676, 19270156, 19622404, 19686080, 19809470, 19847258, 14603323, 14681206, 27880917, 28330616, 33961781]
- Ccnb1 acts on [this gene product] [ACSN, BioGRID, DIP, HPRD, Lit-BM-17, REACH, Sparser; PMID 1075565, 12124778, 15279786, 15917306, 17303408, 17568790, 17660363, 18073536, 18590585, 18786381, 19652693, 7575488, 1836978, 23397142, 27038604, 27580187]
- A0A0G2K4X8 acts on [this gene product] [ACSN, HINT, InnateDB; PMID 11900249, 12648680, 15459660, 15703371, 16697054, 17884153, 18931676, 19270156, 19622404, 19686080, 19809470, 19847258, 12234927, 28330616]
- Cul1 acts on [this gene product] [ACSN, InnateDB; PMID 11900249, 12648680, 15459660, 15703371, 16697054, 17884153, 18931676, 19270156, 19622404, 19686080, 19809470, 19847258, 12234927]
- Myc (Myc proto-oncogene protein) activates [this gene product] [ACSN, SPIKE, Wang; PMID 12584560, 15121849, 15814658, 16908182, 17558397, 17873522, 2006410, 20551172, 21406394, 8425218, 11602341]
- Max (Protein max) activates [this gene product] [ACSN, Wang; PMID 12584560, 15121849, 15814658, 16908182, 17558397, 17873522, 2006410, 20551172, 21406394, 8425218]
- Gsk3b inhibits [this gene product] [HPRD, NetworKIN, PhosphoSite, REACH, RLIMS-P, SIGNOR, Sparser, iPTMnet, phosphoELM; PMID 17570479, 18480045, 18167338, 19230643, 20348946, 22655267, 27038604, 28680535, 29725502]
- Cdk2 activates or inhibits [this gene product] [HINT, HPRD, Kinexus, PhosphoPoint, PhosphoSite, REACH, SIGNOR, SPIKE, Wang, iPTMnet; PMID 16191191, 8617791, 12388094, 12411508, 17110335, 27580187, 16189514]
- A0A8I6GCP2 inhibits [this gene product] [ELM, PhosphoSite, RLIMS-P, SIGNOR, SPIKE, Sparser, iPTMnet, phosphoELM; PMID 20348946, 14681206, 19734889, 29725502, 29793495, 21252624]
- Raf1 acts on [this gene product] [BioGRID, DIP, HINT, HPRD, PhosphoPoint, SPIKE; PMID 9230211, 7744247, 7644510, 10373531, 16189514]
- Foxm1 activates [this gene product] [SPIKE; PMID 11391529, 11572993, 15689977, 16314512]
- Plk3 (Serine/threonine-protein kinase PLK3) inhibits [this gene product] [PhosphoSite, REACH, SIGNOR, Sparser, dbPTM, iPTMnet; PMID 18167338, 19230643, 20348946, 21376736]
- Ccne1 activates [this gene product] [HINT, HPRD, LMPID, Wang; PMID 20530684, 8617791, 9234691]
- Pim1 (Serine/threonine-protein kinase pim-1) acts on [this gene product] [HPRD, HPRD-phos, PhosphoNetworks, PhosphoPoint, PhosphoSite, iPTMnet, phosphoELM; PMID 12411508, 19413330, 10373478]
- Stk38 inhibits [this gene product] [REACH, SIGNOR, Sparser; PMID 25936524, 28680535, 32537488]
- E2f3 inhibits [this gene product] [ACSN, SPIKE; PMID 15210709, 18319725]
- E2f4 activates (majority of sources) or inhibits [this gene product] [ACSN, SPIKE, Wang; PMID 11799067, 18319725]
- E2f6 activates [this gene product] [ACSN, SPIKE; PMID 12004135, 18319725]
- Mapkapk2 inhibits [this gene product] [SIGNOR, SPIKE; PMID 17292828, 15629715]
- Smad3 (SMAD family member 3) inhibits [this gene product] [HPRD, Lit-BM-17, Wang; PMID 15798217, 21988832]
- A0A8I5ZS01 activates [this gene product] [SPIKE; PMID 20228808]
- A0A8I6A6S0 acts on [this gene product] [PhosphoSite; PMID 28192398]
- A0A8I6AGE4 activates [this gene product] [SPIKE; PMID 20228808]
- A0A8I6AMA7 activates [this gene product] [SPIKE; PMID 20228808]
- A6JJR8 inhibits [this gene product] [SPIKE; PMID 19289404]
- Cdc14a acts on [this gene product] [DEPOD; PMID 17172867]
- Cdc14b acts on [this gene product] [DEPOD; PMID 21379580]
- Csnk1e inhibits [this gene product] [SPIKE; PMID 21252624]
- Dyrk2 inhibits [this gene product] [SIGNOR, Sparser; PMID 34363019]
- Egfr acts on [this gene product] [HPRD, PhosphoPoint; PMID 11912208]
- Fzr1 inhibits [this gene product] [SIGNOR; PMID 12234927]
- Map3k5 acts on [this gene product] [HPRD, Lit-BM-17, PhosphoPoint; PMID 11416155]
- Pim2 inhibits [this gene product] [SIGNOR; PMID 22506047]
- Rock1 inhibits (majority of sources) or activates [this gene product] [CancerCellMap, HPRD, NetPath, PhosphoPoint, SPIKE, Wang; PMID 14657354]
- Rps6ka1 inhibits [this gene product] [HPRD, PhosphoSite, SIGNOR, iPTMnet, phosphoELM; PMID 23708659]
- Src (Proto-oncogene tyrosine-protein kinase Src) acts on [this gene product] [PhosphoSite, REACH, RLIMS-P, Sparser; PMID 27485204]
- Usp17la activates [this gene product] [SPIKE; PMID 20228808]
- Signalling regulators without a cited paper, each activates [this gene product]: Mapk3, Tgfbr2 [PhosphoNetworks, Wang]; Plk1, Tfdp1 [Wang]
- Signalling regulators without a cited paper, each inhibits [this gene product]: Rbl1, Rbl2, Tfdp2 [Wang]; Smad4 [Cui2007, Wang]
- Myc (Myc proto-oncogene protein) induces transcription of [this gene product] [DoRothEA-A, DoRothEA-reviews, ExTRI, RegNetwork, SIGNOR, TRED, DoRothEA confidence A; PMID 10205150, 11154267, 15677471, 17671423, 8994810, 9371770, 14519204]
- Tp53 (Cellular tumor antigen p53) represses transcription of [this gene product] [ExTRI, GEREDB, NTNU.Curated; PMID 17001315, 18281511, 19060337]
- A6ILF7 represses transcription of [this gene product] [DoRothEA-A, ExTRI, HTRI, HTRIdb, NTNU.Curated, TRRUST, DoRothEA confidence A; PMID 17761754, 19139263]
- Atf3 (Cyclic AMP-dependent transcription factor ATF-3) represses transcription of [this gene product] [ExTRI, NTNU.Curated; PMID 19060337, 23693077]
- E2f4 induces transcription of [this gene product] [ENCODE-proximal, ExTRI, NTNU.Curated, PAZAR, ReMap, RegNetwork, TFactS, TRED, DoRothEA confidence A; PMID 11799067, 9858615]
- Hmga1 (High mobility group protein HMG-I/HMG-Y) induces transcription of [this gene product] [ARACNe-GTEx, ExTRI, GEREDB, TRRUST, DoRothEA confidence A; PMID 19633359, 22249617]
- A6HC66 represses transcription of [this gene product] [ExTRI, NTNU.Curated; PMID 17671423]
- A6ISZ6 induces transcription of [this gene product] [TRRUST, DoRothEA confidence D; PMID 22467868]
- A6IUK8 represses transcription of [this gene product] [ExTRI, NTNU.Curated; PMID 17001315]
- Foxm1 induces transcription of [this gene product] [ARACNe-GTEx, ExTRI, NTNU.Curated, TFe, TRRUST, DoRothEA confidence A; PMID 23240008]
- Msc represses transcription of [this gene product] [TRRUST, DoRothEA confidence D; PMID 15213307]
- Smad3 (SMAD family member 3) represses transcription of [this gene product] [SIGNOR; PMID 22740686]
- Sp3 induces transcription of [this gene product] [ExTRI, NTNU.Curated; PMID 19621387]
- Sp4 induces transcription of [this gene product] [ExTRI, NTNU.Curated; PMID 19621387]
- Tp63 (Tumor protein 63) represses transcription of [this gene product] [ExTRI, NTNU.Curated; PMID 17001315]
- Binding partners, no direction known: A0A0G2JSI8 [HPRD, NetPath; PMID 19013180]; A0A8I5ZSP3 [DIP, DOMINO, HINT, HPRD, IntAct, Lit-BM-17, SPIKE; PMID 7644510, 14559997, 35271311, 16189514]; Hras [DIP, HPRD; PMID 7744247]; Rbp3 [KEGG]; Ywhab [DIP, HINT, HPRD, IntAct, Lit-BM-17, SPIKE; PMID 7644510, 28330616, 16189514]; Ywhaq [BioGRID, HINT; PMID 15161933, 14559997, 19289404, 28330616]; Ywhaz [HINT, HPRD, IntAct, Lit-BM-17, SPIKE; PMID 11912208, 15161933, 35271311]

Target: A6I3C9
Identifier: A6I3C9